L-isoleucine biosynthesis in Desulfobacter latus

Class: Amino-acid biosynthesis. Proteins placed by automatic annotation (unreviewed entries).

Sub-pathway: 2-oxobutanoate from pyruvate
Step 1 of 3: (R)-citramalate synthase (EC 2.3.3.21). Genes: HXW94_08765 (A0A850T6R0)
  pyruvate + acetyl-CoA + H2O = (3R)-citramalate + CoA + H(+) [RHEA:19045]

Sub-pathway: L-isoleucine from 2-oxobutanoate
Step 1 of 4: acetolactate synthase (EC 2.2.1.6). Genes: ilvB (HXW94_08775, A0A850SUM7), ilvN (HXW94_08770, A0A850T052)
  2 pyruvate + H(+) = (2S)-2-acetolactate + CO2 [RHEA:25249]
Step 2 of 4: ketol-acid reductoisomerase (NADP(+)) (EC 1.1.1.86); ketol-acid reductoisomerase [NAD(P)(+)] (EC 1.1.1.383). Genes: ilvC (HXW94_03720, A0A850T795)
  (2R)-2,3-dihydroxy-3-methylbutanoate + NADP(+) = (2S)-2-acetolactate + NADPH + H(+) [RHEA:22068]
  (2R,3R)-2,3-dihydroxy-3-methylpentanoate + NADP(+) = (S)-2-ethyl-2-hydroxy-3-oxobutanoate + NADPH + H(+) [RHEA:13493]
Step 3 of 4: dihydroxy-acid dehydratase (EC 4.2.1.9). Genes: ilvD (HXW94_08780, A0A850T7L6)
  (2R,3R)-2,3-dihydroxy-3-methylpentanoate = (S)-3-methyl-2-oxopentanoate + H2O [RHEA:27694]
  (2R)-2,3-dihydroxy-3-methylbutanoate = 3-methyl-2-oxobutanoate + H2O [RHEA:24809]
Step 4 of 4: branched-chain-amino-acid transaminase (EC 2.6.1.42). Genes: HXW94_12770 (A0A850TB54)
  L-valine + 2-oxoglutarate = 3-methyl-2-oxobutanoate + L-glutamate [RHEA:24813]
  L-isoleucine + 2-oxoglutarate = (S)-3-methyl-2-oxopentanoate + L-glutamate [RHEA:24801]
  L-leucine + 2-oxoglutarate = 4-methyl-2-oxopentanoate + L-glutamate [RHEA:18321]
